Galactose metabolism in unclassified Roseburia (metagenomic species pangenome msp_0539)
Subsystem of Gut microbiome atlas model msp_0539, a genome-scale metabolic model of unclassified Roseburia (metagenomic species pangenome msp_0539). It holds 18 reactions.
The model file names no subsystems; reactions are grouped by the subsystem or pathway that their identifiers have in BiGG, VMH, KEGG or MetaCyc, so a group may be only a fragment of its pathway.

- UDP-glucose ⇌ UDP-galactose in the cytosol. UDPglucose 4-epimerase (EC 5.1.3.2), no gene assigned.
- UDP-galactose ⇌ UDP-D-galacto-1,4-furanose in the cytosol. UDP-D-galactopyranose furanomutase (EC 5.4.99.9), no gene assigned.
- UDP-glucose + D-Galactose 1-phosphate ⇌ UDP-galactose + Glucose-1-phosphate in the cytosol. UDPglucose:alpha-D-galactose-1-phosphate uridylyltransferase (EC 2.7.7.12), no gene assigned.
- H2O + Galactosylglycerol → Glycerol + Galactose in the cytosol. Galactosylglycerol galactohydrolase (EC 3.2.1.22), no gene assigned.
- ATP + Galactose → ADP + D-Galactose 1-phosphate in the cytosol. ATP:D-galactose 1-phosphotransferase (EC 2.7.1.6), no gene assigned.
- H2O + Galactinol → Galactose + L-Inositol in the cytosol. 1-alpha-D-Galactosyl-myo-inositol galactohydrolase (EC 3.2.1.22), no gene assigned.
- Sucrose + Galactinol ⇌ L-Inositol + Melitose in the cytosol. 1-alpha-D-Galactosyl-myo-inositol:sucrose (EC 2.4.1.82), no gene assigned.
- H2O + Melitose → Sucrose + Galactose in the cytosol. Raffinose galactohydrolase (EC 3.2.1.22), no gene assigned.
- H2O + Epimelibiose → Galactose + D-Mannose in the cytosol. Epimelibiose galactohydrolase (EC 3.2.1.22), no gene assigned.
- H2O + Melibiitol → Galactose + Sorbitol in the cytosol. Melibiitol galactohydrolase (EC 3.2.1.22), no gene assigned.
- 6-Phospho-D-galactose ⇌ D-Tagatose 6-phosphate in the cytosol. D-Galactose 6-phosphate ketol-isomerase (EC 5.3.1.26), no gene assigned.
- ATP + D-Tagatose 6-phosphate → ADP + D-Tagatose 1,6-biphosphate in the cytosol. ATP:D-tagatose-6-phosphate 1-phosphotransferase (EC 2.7.1.11, 2.7.1.144, 2.7.1.145, 2.7.1.56), no gene assigned.
- ITP + D-Tagatose 6-phosphate ⇌ IDP + D-Tagatose 1,6-biphosphate in the cytosol. ITP:D-Tagatose 6-phosphate 1-phosphotransferase (EC 2.7.1.11), no gene assigned.
- CTP + D-Tagatose 6-phosphate → CDP + D-Tagatose 1,6-biphosphate in the cytosol. CTP:D-Tagatose 6-phosphate 1-phosphotransferase (EC 2.7.1.11), no gene assigned.
- UTP + D-Tagatose 6-phosphate → UDP + D-Tagatose 1,6-biphosphate in the cytosol. UTP:D-Tagatose 6-phosphate 1-phosphotransferase (EC 2.7.1.11), no gene assigned.
- H2O + Stachyose → Galactose + Melitose in the cytosol. a-galactosidase (stachyose) (EC 3.2.1.22), no gene assigned.
- H2O + Manninotriose → Galactose + Melibiose in the cytosol. rxn03838 (EC 3.2.1.22), no gene assigned.
- H2O + Melibiose → D-Glucose + Galactose in the cytosol. alpha-D-Glucoside glucohydrolase (EC 3.2.1.20, 3.2.1.22), no gene assigned.